Mitochondrial fatty acid beta-oxidation in Acrocephalus arundinaceus

Class: Lipid metabolism. Proteins placed by automatic annotation (unreviewed entries).

Member: long-chain-acyl-CoA dehydrogenase (EC 1.3.8.8). Genes: Acadl (ACRARU_R06336, A0A7K7PG48)
  hexanoyl-CoA + oxidized [electron-transfer flavoprotein] + H(+) = (2E)-hexenoyl-CoA + reduced [electron-transfer flavoprotein] [RHEA:43464]
  oxidized [electron-transfer flavoprotein] + hexadecanoyl-CoA + H(+) = (2E)-hexadecenoyl-CoA + reduced [electron-transfer flavoprotein] [RHEA:43448]
  tetradecanoyl-CoA + oxidized [electron-transfer flavoprotein] + H(+) = (2E)-tetradecenoyl-CoA + reduced [electron-transfer flavoprotein] [RHEA:47316]
  dodecanoyl-CoA + oxidized [electron-transfer flavoprotein] + H(+) = (2E)-dodecenoyl-CoA + reduced [electron-transfer flavoprotein] [RHEA:47296]
  decanoyl-CoA + oxidized [electron-transfer flavoprotein] + H(+) = (2E)-decenoyl-CoA + reduced [electron-transfer flavoprotein] [RHEA:48176]
  octanoyl-CoA + oxidized [electron-transfer flavoprotein] + H(+) = (2E)-octenoyl-CoA + reduced [electron-transfer flavoprotein] [RHEA:48180]
  octadecanoyl-CoA + oxidized [electron-transfer flavoprotein] + H(+) = (2E)-octadecenoyl-CoA + reduced [electron-transfer flavoprotein] [RHEA:47240]
  oxidized [electron-transfer flavoprotein] + (9Z)-octadecenoyl-CoA + H(+) = (2E,9Z)-octadecadienoyl-CoA + reduced [electron-transfer flavoprotein] [RHEA:47300]
  eicosanoyl-CoA + oxidized [electron-transfer flavoprotein] + H(+) = (2E)-eicosenoyl-CoA + reduced [electron-transfer flavoprotein] [RHEA:47236]
  a long-chain 2,3-saturated fatty acyl-CoA + oxidized [electron-transfer flavoprotein] + H(+) = a long-chain (2E)-enoyl-CoA + reduced [electron-transfer flavoprotein] [RHEA:17721]
  (5Z)-tetradecenoyl-CoA + oxidized [electron-transfer flavoprotein] + H(+) = (2E,5Z)-tetradecadienoyl-CoA + reduced [electron-transfer flavoprotein] [RHEA:47448]
  docosanoyl-CoA + oxidized [electron-transfer flavoprotein] + H(+) = (2E)-docosenoyl-CoA + reduced [electron-transfer flavoprotein] [RHEA:47228]
  tetracosanoyl-CoA + oxidized [electron-transfer flavoprotein] + H(+) = (2E)-tetracosenoyl-CoA + reduced [electron-transfer flavoprotein] [RHEA:47232]
